Organism: Oryza sativa ssp. indica
Source: MapMan bin assignment (PLAZA 5.0)

Genes assigned to this bin (1):
- OsR498G0409287500.01

MapMan bin: Amino acid metabolism > biosynthesis > glutamate family > histidine > imidazoleglycerol-phosphate dehydratase
Identifier: 4.1.1.2.6
Parent bin: Amino acid metabolism > biosynthesis > glutamate family > histidine
